Glycosylphosphatidylinositol-anchor biosynthesis in Allostigmatella aurantiaca DW4/3-1

Class: Glycolipid biosynthesis. Proteins placed by automatic annotation (unreviewed entries).

Other members. Genes: STAUR_6080 (E3FD20)
